Organism: Pseudoduganella lutea. Proteins placed by automatic annotation (unreviewed entries).

Sub-pathway: 3-deoxy-D-manno-octulosonate from D-ribulose 5-phosphate
Step 2 of 3: 3-deoxy-8-phosphooctulonate synthase (EC 2.5.1.55). Genes: kdsA (EWM63_19745, A0A4P6L0J8)
  D-arabinose 5-phosphate + phosphoenolpyruvate + H2O = 3-deoxy-alpha-D-manno-2-octulosonate-8-phosphate + phosphate [RHEA:14053]

Pathway: 3-deoxy-D-manno-octulosonate biosynthesis (carbohydrate biosynthesis) in Pseudoduganella lutea.
